Pathway: ABC transporters - Chloroherpeton thalassium
KEGG pathway cts02010
Organism: Chloroherpeton thalassium (Prokaryotes > Bacteria > Chlorobiota > Chloroherpeton)
The steps and any description are KEGG's general ones. This genome's genes are matched to them by orthology.
Class: Environmental Information Processing > Membrane transport

The ATP-binding cassette (ABC) transporters form one of the largest known protein families, and are widespread in bacteria, archaea, and eukaryotes. They couple ATP hydrolysis to active transport of a wide variety of substrates such as ions, sugars, lipids, sterols, peptides, proteins, and drugs. The structure of a prokaryotic ABC transporter usually consists of three components; typically two integral membrane proteins each having six transmembrane segments, two peripheral proteins that bind and hydrolyze ATP, and a periplasmic (or lipoprotein) substrate-binding protein. Many of the genes for the three components form operons as in fact observed in many bacterial and archaeal genomes. On the other hand, in a typical eukaryotic ABC transporter, the membrane spanning protein and the ATP-binding protein are fused, forming a multi-domain protein with the membrane-spanning domain (MSD) and the nucleotide-binding domain (NBD).

Interactions and regulation (reference wiring, genes placed by orthology):
  Orthophosphate is linked to the complex of Ctha_0921 [pstB]/Ctha_0920 [pstB] + Ctha_0919 [pstA] + Ctha_0918 [pstC] + Ctha_0917 [pstS]/Ctha_2162 [pstS] (relation type not given).
  Lipopolysaccharide is linked to the complex of Ctha_2518 [wzt] + Ctha_2520 [wzm] (relation type not given).
  Spermidine/Putrescine is linked to Ctha_1231 [potA] (relation type not given).
  Fe3+ is linked to the complex of Ctha_2421 [afuB] + Ctha_1134 [afuA] (relation type not given).
  Molybdate is linked to the complex of Ctha_2015 [modC] + Ctha_1428 [modB]/Ctha_2013 [modB] + Ctha_1429 [modA]/Ctha_2014 [modA] (relation type not given).
  Lipoprotein is linked to the complex of Ctha_2469 [lolD]/Ctha_1803 [lolD] + Ctha_0402 [lolC_E_F] group (Ctha_0402 [lolC_E_F], Ctha_2190 [lolC_E_F], Ctha_0084 [lolC_E_F], Ctha_2191 [lolC_E_F]) + Ctha_0402 [lolC_E_F] group (relation type not given).
  Lipopolysaccharide is linked to the complex of Ctha_1039 [lptB] + Ctha_1712 [lptG] + Ctha_0621 [lptF] (relation type not given).
  Heme is linked to the complex of Ctha_2626 [ccmA] + Ctha_0330 [ccmB] + Ctha_1251 [ccmC] (relation type not given).
  Phospholipid is linked to the complex of Ctha_0314 [mlaF]/Ctha_1572 [mlaF]/Ctha_2171 [mlaF] + Ctha_0964 [mlaE]/Ctha_2170 [mlaE]/Ctha_1571 [mlaE] + Ctha_1478 [mlaD]/Ctha_2172 [mlaD]/Ctha_1573 [mlaD] (relation type not given).
  Adenosine/Inosine/Uridine is linked to the complex of Ctha_1745 [bmpA] + Ctha_0699 [nupC] + Ctha_1387 [nupA] + Ctha_1420 [nupB] (relation type not given).
  Cobalt ion is linked to the complex of Ctha_2228 [cbiQ] + Ctha_2230 [cbiM] + Ctha_2227 [cbiO] + Ctha_2229 [cbiN] (relation type not given).
  Nickel is linked to the complex of Ctha_2228 [cbiQ] + Ctha_2230 [cbiM] + Ctha_2227 [cbiO] (relation type not given).
  Biotin is linked to Ctha_0972 [bioY] (relation type not given).
  Biotin is linked to the complex of Ctha_0435 [ecfT] + Ctha_0972 [bioY] (relation type not given).

Genes:
  Ctha_1429: molybdenum ABC transporter, periplasmic molybdate-binding protein [K02020]
  Ctha_2014: molybdenum ABC transporter, periplasmic molybdate-binding protein [K02020]
  Ctha_1428: molybdate ABC transporter, inner membrane subunit [K02018]
  Ctha_2013: molybdate ABC transporter, inner membrane subunit [K02018]
  Ctha_2015: ABC transporter-related protein [K02017; EC 7.3.2.5]
  Ctha_1134: extracellular solute-binding protein family 1 [K02012]
  Ctha_2421: binding-protein-dependent transport systems inner membrane component [K02011]
  Ctha_1231: ABC transporter-related protein [K11072; EC 7.6.2.11]
  Ctha_1478: Mammalian cell entry related domain protein [K02067]
  Ctha_2172: Mammalian cell entry related domain protein [K02067]
  Ctha_1573: Mammalian cell entry related domain protein [K02067]
  Ctha_0964: protein of unknown function DUF140 [K02066]
  Ctha_2170: protein of unknown function DUF140 [K02066]
  Ctha_1571: protein of unknown function DUF140 [K02066]
  Ctha_0314: ABC transporter-related protein [K02065]
  Ctha_1572: ABC transporter-related protein [K02065]
  Ctha_2171: ABC transporter-related protein [K02065]
  Ctha_1745: basic membrane lipoprotein [K07335]
  Ctha_1420: inner-membrane translocator [K23535]
  Ctha_0699: inner-membrane translocator [K23536]
  Ctha_1387: ABC transporter-related protein [K23537]
  Ctha_0917: phosphate binding protein [K02040]
  Ctha_2162: phosphate binding protein [K02040]
  Ctha_0918: phosphate ABC transporter, inner membrane subunit PstC [K02037]
  Ctha_0919: phosphate ABC transporter, inner membrane subunit PstA [K02038]
  Ctha_0921: ABC transporter-related protein [K02036; EC 7.3.2.1]
  Ctha_0920: ABC transporter-related protein [K02036; EC 7.3.2.1]
  Ctha_2229: Cobalt transport protein CbiN [K02009]
  Ctha_2230: cobalamin biosynthesis protein CbiM [K02007]
  Ctha_2228: cobalt ABC transporter, inner membrane subunit CbiQ [K02008]
  Ctha_2227: cobalt ABC transporter, ATPase subunit [K02006]
  Ctha_0972: BioY protein [K03523]
  Ctha_0435: cobalt transport protein [K16785]
  Ctha_2520: ABC-2 type transporter [K09690]
  Ctha_2518: ABC transporter-related protein [K09691; EC 7.5.2.14]
  Ctha_0402: protein of unknown function DUF214 [K09808]
  Ctha_2190: protein of unknown function DUF214 [K09808]
  Ctha_0084: protein of unknown function DUF214 [K09808]
  Ctha_2191: protein of unknown function DUF214 [K09808]
  Ctha_2469: ABC transporter-related protein [K09810; EC 7.6.2.-]
  Ctha_1803: ABC transporter-related protein [K09810; EC 7.6.2.-]
  Ctha_1251: cytochrome c assembly protein [K02195]
  Ctha_0330: cytochrome c-type biogenesis protein CcmB [K02194]
  Ctha_2626: ABC transporter-related protein [K02193; EC 7.6.2.5]
  Ctha_0621: permease YjgP/YjgQ family protein [K07091]
  Ctha_1712: permease YjgP/YjgQ family protein [K11720]
  Ctha_1039: ABC transporter-related protein [K06861; EC 7.5.2.5]
  Ctha_0759: protein of unknown function DUF214 [K09811]
  Ctha_0567: ABC transporter-related protein [K09812]
  Ctha_0999: ABC transporter-related protein [K14698; EC 7.-.-.-]
  Ctha_0998: ABC transporter-related protein [K14699; EC 7.-.-.-]
  Ctha_1702: ABC transporter-related protein [K18889]
  Ctha_1537: ABC transporter-related protein [K18890]

Compounds on the reference map, across all species:
Orthophosphate; L-Glutamate; D-Glucose; Heme; Manganese; Glycine; Zinc cation; L-Alanine; L-Lysine; L-Aspartate; Glutathione; Sulfate; L-Arginine; L-Glutamine; L-Serine; Copper; L-Ornithine; L-Phenylalanine; Urea; Nitrite; Sucrose; sn-Glycerol 3-phosphate; D-Fructose; Oligopeptide; Dipeptide; Choline; Glycerol; Biotin; D-Ribose; L-Leucine; Putrescine; L-Histidine; myo-Inositol; N-Acetyl-D-glucosamine; L-Proline; L-Amino acid; D-Mannose; Cobalt ion; D-Xylose; L-Valine; Cellobiose; L-Threonine; Maltose; Adenosine; Lactose; Nitrate; Taurine; Riboflavin; L-Arabinose; HCO3-; Nickel; Inosine; Uridine; Spermidine; Thiosulfate; Deoxyguanosine; D-Galacturonate; Lipopolysaccharide; Thiamine; Xylitol; Guanosine; Mannitol; L-Isoleucine; 5-Aminolevulinate; Pectate; Cytidine; Carnitine; L-Cystine; Raffinose; Erythritol; Deoxyuridine; Deoxyadenosine; Betaine; D-Sorbitol; D-Methionine; Phospholipid; Deoxycytidine; Choline sulfate; Cyclomaltodextrin; alpha,alpha-Trehalose; Orthophosphoric monoester; Hydroxyproline; Inositol 1-phosphate; 4-Trimethylammoniobutanoate; 4-Amino-5-hydroxymethyl-2-methylpyrimidine; Sodium cation; Cyanate; D-Allose; Phthalate; Xylobiose; Bacitracin; Chitobiose; Nopaline; D-Rhamnose; Xanthosine; Lipoprotein; Maltotriose; Maltodextrin; Oleandomycin; Isomaltotriose; Digalacturonate; 2-Aminoethylphosphonate; Galactose oligosaccharide; Methyl beta-D-galactoside; (E)-4-(Trimethylammonio)but-2-enoate; Octopine; Ciprofloxacin; Melibiose; Deoxyinosine; Vitamin B12; Fe(III)hydroxamate; Fe(III)dicitrate; Fe-enterobactin; Molybdate; Norfloxacin; Capsular polysaccharide; Lipo-oligosaccharide; Teichoic acid; Hemine; Sparfloxacin; Moxifloxacin; Polymyxin B; Colistin sulfate; Fe2+; Fe3+; Alkanesulfonate; Coelichelin; AI-2; Mannopine; Nickel(2+); N-Formyl-4-amino-5-aminomethyl-2-methylpyrimidine; alpha-1,5-L-Arabinobiose; alpha-1,5-L-Arabinotriose; alpha-1,5-L-Arabinotetraose; Aldotetraouronic acid; Tungstate; D-Galactofuranose; S-Methyl-L-cysteine; Maltotetraose
